# protein > synthesis > ribosomal protein > unknown > small subunit > S4

Organism: Eucalyptus grandis
Source: MapMan bin assignment (MapMan 3, Phytozome 201)

Genes assigned to this bin (1):
- LOC104422052 (U3 small nucleolar ribonucleoprotein protein IMP3)

Identifier: 29.2.1.99.1.4
Parent bin: protein > synthesis > ribosomal protein > unknown > small subunit
